Inositol phosphate metabolism - Candidatus Brevifilum fermentans
KEGG pathway abat00562
Organism: Candidatus Brevifilum fermentans (Prokaryotes > Bacteria > Chloroflexota > Brevifilum)
Projected from a reference pathway through KEGG orthologs, so not all of it need apply to this organism.
Only part of this genome's gene assignments is listed here.
Class: Metabolism > Carbohydrate metabolism

Reactions:
- 1D-myo-Inositol 3-phosphate => myo-Inositol. 1D-myo-Inositol 3-phosphate + H2O <=> myo-Inositol + Orthophosphate (R01187, EC 3.1.3.25). Catalysed by myo-inositol-1(or 4)-monophosphatase: suhB (CFX1CAM_2260).
- Inositol 1-phosphate => myo-Inositol. Inositol 1-phosphate + H2O <=> myo-Inositol + Orthophosphate (R01185, EC 3.1.3.25). Catalysed by myo-inositol-1(or 4)-monophosphatase: suhB.
- myo-Inositol <=> 2,4,6/3,5-Pentahydroxycyclohexanone. myo-Inositol + NAD+ <=> 2,4,6/3,5-Pentahydroxycyclohexanone + NADH + H+ (R01183, EC 1.1.1.18). Catalysed by myo-inositol 2-dehydrogenase / D-chiro-inositol 1-dehydrogenase: yrbE (CFX1CAM_0766).
- 3-Oxopropanoate => Acetyl-CoA. 3-Oxopropanoate + CoA + NAD+ <=> Acetyl-CoA + CO2 + NADH + H+ (R00705, EC 1.2.1.18, 1.2.1.27). Catalysed by malonate-semialdehyde dehydrogenase (acetylating) / methylmalonate-semialdehyde dehydrogenase: iolA (CFX1CAM_1139).
- 3-Oxopropanoate => Acetyl-CoA. 3-Oxopropanoate + CoA + NADP+ <=> Acetyl-CoA + CO2 + NADPH + H+ (R00706, EC 1.2.1.18). Catalysed by malonate-semialdehyde dehydrogenase (acetylating) / methylmalonate-semialdehyde dehydrogenase: iolA.
- Glycerone phosphate => D-Glyceraldehyde 3-phosphate. D-Glyceraldehyde 3-phosphate <=> Glycerone phosphate (R01015, EC 5.3.1.1). Catalysed by triosephosphate isomerase (TIM): tpiA (CFX1CAM_0594).
- 2,4,6/3,5-Pentahydroxycyclohexanone => 3-Dehydro-scyllo-inosose. 2,4,6/3,5-Pentahydroxycyclohexanone + NAD+ <=> 3-Dehydro-scyllo-inosose + NADH + H+ (R11770, EC 1.1.1.-). Catalysed by scyllo-inosose 3-dehydrogenase: tdh (CFX1CAM_0771).
- 5-Dehydro-L-gluconate <=> D-Tagaturonate (R11772, EC 5.1.-.-). Catalysed by 5-keto-L-gluconate epimerase: CFX1CAM_0770.
- myo-Inositol 4-phosphate => myo-Inositol. myo-Inositol 4-phosphate + H2O <=> myo-Inositol + Orthophosphate (R01186, EC 3.1.3.25). Catalysed by myo-inositol-1(or 4)-monophosphatase: suhB.
- 1D-chiro-Inositol <=> 1-Keto-D-chiro-inositol. 1D-chiro-Inositol + NAD+ <=> 1-Keto-D-chiro-inositol + NADH + H+ (R09951, EC 1.1.1.369). Catalysed by myo-inositol 2-dehydrogenase / D-chiro-inositol 1-dehydrogenase: yrbE.
